Ergothioneine biosynthesis in Nonomuraea maritima

Class: Amino-acid biosynthesis. Proteins placed by automatic annotation (unreviewed entries).

Member: glutamate--cysteine ligase (EC 6.3.2.2). Genes: egtA (SAMN05421874_101210, A0A1G8S9F5)
  L-cysteine + L-glutamate + ATP = gamma-L-glutamyl-L-cysteine + ADP + phosphate + H(+) [RHEA:13285]
Member: L-histidine N(alpha)-methyltransferase (EC 2.1.1.44). Genes: egtD (SAMN05421874_101207, A0A1G8S9I3)
  L-histidine + 3 S-adenosyl-L-methionine = hercynine + 3 S-adenosyl-L-homocysteine + 3 H(+) [RHEA:38471]
Member: gamma-glutamyl hercynylcysteine S-oxide synthase (EC 1.14.99.50). Genes: egtB (SAMN05421874_101209, A0A1G8S888)
  gamma-L-glutamyl-L-cysteine + hercynine + O2 = gamma-L-glutamyl-hercynylcysteine S-oxide + H2O [RHEA:42672]
Member: gamma-glutamyl hercynylcysteine S-oxide hydrolase (EC 3.5.1.118). Genes: egtC (SAMN05421874_101208, A0A1G8S824)
  gamma-L-glutamyl-hercynylcysteine S-oxide + H2O = S-(hercyn-2-yl)-L-cysteine S-oxide + L-glutamate [RHEA:42684]
